AGORA2 Clostridium cadaveris AGR2141: Heme synthesis
Organism: Clostridium cadaveris AGR2141
4 reactions and 4 genes.

1. glutamate-1-semialdehyde aminotransferase, EC 5.4.3.8
   L-Glutamate 1-semialdehyde ⇌ 5-Amino-4-oxopentanoate  (cytosol)
   Genes: g.208696.CDS.3005

2. Porphobilinogen Synthase, EC 4.2.1.24
   2 5-Amino-4-oxopentanoate → 2 H2O + H+ + Porphobilinogen  (cytosol)
   Genes: g.208696.CDS.3100

3. Hydroxymethylbilane Synthase, EC 2.5.1.61, 4.3.1.8
   H2O + 4 Porphobilinogen → Hydroxymethylbilane + 4 Ammonium  (cytosol)
   Genes: g.208696.CDS.3301

4. Uroporphyrinogen-Iii Synthase, EC 4.2.1.75
   Hydroxymethylbilane → H2O + Uroporphyrinogen III  (cytosol)
   Genes: g.208696.CDS.3261

Genes: g.208696.CDS.3005, g.208696.CDS.3301, g.208696.CDS.3100, g.208696.CDS.3261